Methionine biosynthesis in Fimbriimonas ginsengisoli Gsoil 348 GSoil 348

Genome GCF_000724625.1 (Other_Bacteria); 7 of 10 orthologous groups present.

- ThrA, Homoserine dehydrogenase (COG0460; EC 1.1.1.3): OP10G_RS23645 (WP_025227956.1, 431 aa)
- MetC, Cystathionine gamma-synthase (COG0626; EC 2.5.1.48): OP10G_RS09410 (WP_025226144.1, 380 aa), OP10G_RS18090 (WP_038473339.1, 390 aa), OP10G_RS23195 (WP_025228041.1, 388 aa)
- MET2, Homoserine O-acetyltransferase (COG2021; EC 2.3.1.31): OP10G_RS00245 (WP_025227903.1, 361 aa)
- MET17, O-acetylhomoserine sulfhydrylase (COG2873; EC 2.5.1.49): OP10G_RS04880 (WP_025227006.1, 429 aa), OP10G_RS19695 (WP_025228717.1, 432 aa)
- MetH1, Methionine synthase I (cobalamin-dependent), methyltransferase domain (COG0646; EC 2.1.1.13): OP10G_RS10550 (WP_025225926.1, 600 aa), OP10G_RS23560 (WP_025227973.1, 646 aa)
- MetH2, Methionine synthase I, cobalamin-binding domain (COG1410; EC 2.1.1.13): OP10G_RS19605 (WP_025228734.1, 564 aa), OP10G_RS23560 (WP_025227973.1, 646 aa)
- MetK, S-adenosylmethionine synthetase (COG0192; EC 2.5.1.6): OP10G_RS05870 (WP_025226817.1, 374 aa)
Not found in this genome: MetA (COG1897), MetE (COG0620), MetK2 (COG1812)
